Organism: Miscanthus sinensis
Source: MapMan bin assignment (PLAZA 5.0)

Genes assigned to this bin (3):
- Misin05G281600
- Misin06G272400
- Misin19G139800

MapMan bin: Nucleotide metabolism > deoxynucleotides > catabolism > dCMP deaminase
Identifier: 6.3.3.1
Parent bin: Nucleotide metabolism > deoxynucleotides > catabolism
